Valine, leucine, and isoleucine metabolism in Erwinia teleogrylli SCU B244
Subsystem of EMBL GEMs Erwinia teleogrylli SCU B244, a genome-scale metabolic model of Erwinia teleogrylli SCU B244. It holds 16 reactions and 23 genes.
The model file names no subsystems; reactions are grouped by the subsystem or pathway that their identifiers have in BiGG, VMH, KEGG or MetaCyc, so a group may be only a fragment of its pathway.

1. Dihydroxy-acid dehydratase (2,3-dihydroxy-3-methylbutanoate) (DHAD1), EC 4.2.1.9
   (R)-2,3-Dihydroxy-3-methylbutanoate => 3-Methyl-2-oxobutanoate + H2O  (cytosol)
   Genes: WP_058911755.1 or WP_058914036.1

2. 2-isopropylmalate synthase (IPPS), EC 2.3.3.13
   3-Methyl-2-oxobutanoate + Acetyl-CoA + H2O => 3-Carboxy-3-hydroxy-4-methylpentanoate + CoA + H+  (cytosol)
   Genes: WP_058912237.1 or WP_058913445.1

3. 2-isopropylmalate hydratase (IPPMIb), EC 4.2.1.33
   2-Isopropylmaleate + H2O <=> 3-Carboxy-3-hydroxy-4-methylpentanoate  (cytosol)
   Genes: WP_058912234.1 and WP_058912235.1

4. Valine transaminase (VALTA), EC 2.6.1.6
   2-Oxoglutarate + L-Valine <=> 3-Methyl-2-oxobutanoate + L-Glutamate  (cytosol)
   Genes: WP_058911754.1

5. Valine-pyruvate aminotransferase (VPAMTr), EC 2.6.1.66
   3-Methyl-2-oxobutanoate + L-Alanine => Pyruvate + L-Valine  (cytosol)
   Genes: WP_058910541.1 or WP_071608968.1

6. 2-aceto-2-hydroxybutanoate synthase (ACHBS), EC 2.2.1.6
   2-Oxobutanoate + H+ + Pyruvate => (S)-2-Aceto-2-hydroxybutanoate + CO2  (cytosol)
   Genes: (WP_058910679.1 and WP_058910680.1) or (WP_058912240.1 and WP_082683199.1)

7. Ketol-acid reductoisomerase (2-Acetolactate) (KARA2), EC 1.1.1.86
   (S)-2-Aceto-2-hydroxybutanoate + H+ + NADPH <=> (R)-2,3-Dihydroxy-3-methylpentanoate + NADP+  (cytosol)
   Genes: WP_058911759.1

8. Dihydroxy-acid dehydratase (2,3-dihydroxy-3-methylpentanoate) (DHAD2), EC 4.2.1.9
   (R)-2,3-Dihydroxy-3-methylpentanoate => (S)-3-Methyl-2-oxopentanoate + H2O  (cytosol)
   Genes: WP_058911755.1 or WP_058914036.1

9. Isoleucine transaminase (ILETA), EC 2.6.1.42
   2-Oxoglutarate + L-Isoleucine <=> (S)-3-Methyl-2-oxopentanoate + L-Glutamate  (cytosol)
   Genes: WP_058911754.1

10. Leucine transaminase (irreversible) (LEUTAi), EC 2.6.1.67
   4-Methyl-2-oxopentanoate + L-Glutamate => 2-Oxoglutarate + L-Leucine  (cytosol)
   Genes: WP_058911754.1 or WP_058912432.1

11. Acetolactate synthase (ACLS), EC 2.2.1.6
   H+ + 2 Pyruvate => (S)-2-Acetolactate + CO2  (cytosol)
   Genes: WP_058913825.1 or (WP_058910679.1 and WP_058910680.1) or (WP_058911752.1 and WP_058911753.1) or (WP_058912240.1 and WP_082683199.1)

12. Ketol-acid reductoisomerase (2,3-dihydroxy-3-methylbutanoate) (KARA1), EC 1.1.1.86
   (R)-2,3-Dihydroxy-3-methylbutanoate + NADP+ <=> (S)-2-Acetolactate + H+ + NADPH  (cytosol)
   Genes: WP_058911759.1

13. 3-isopropylmalate dehydrogenase (IPMD), EC 1.1.1.85
   3-Carboxy-2-hydroxy-4-methylpentanoate + NAD+ => 3-Carboxy-4-methyl-2-oxopentanoate + H+ + NADH  (cytosol)
   Genes: WP_058912236.1

14. 2-Oxo-4-methyl-3-carboxypentanoate decarboxylation (OMCDC), EC 1.1.1.85
   3-Carboxy-4-methyl-2-oxopentanoate + H+ => 4-Methyl-2-oxopentanoate + CO2  (cytosol)
   Genes: WP_058912236.1 (can also be spontaneous)

15. 3-isopropylmalate dehydratase (IPPMIa), EC 4.2.1.33
   3-Carboxy-2-hydroxy-4-methylpentanoate <=> 2-Isopropylmaleate + H2O  (cytosol)
   Genes: WP_058912234.1 and WP_058912235.1

16. L-threonine deaminase (THRD_L), EC 4.3.1.19
   L-Threonine => 2-Oxobutanoate + Ammonium  (cytosol)
   Genes: WP_058911756.1 or WP_058912914.1 or WP_058914153.1 or WP_058914389.1

Genes: WP_058910679.1, WP_058910680.1, WP_058912240.1, WP_082683199.1, WP_058913825.1, WP_058911752.1, WP_058911753.1, WP_058911755.1, WP_058914036.1, WP_058911754.1, WP_058912236.1, WP_058912234.1, WP_058912235.1, WP_058912237.1, WP_058913445.1, WP_058911759.1, WP_058912432.1, WP_058911756.1, WP_058912914.1, WP_058914153.1, WP_058914389.1, WP_058910541.1, WP_071608968.1